MapMan bin: Protein modification > glycosylation > N-linked glycosylation > oligosaccharyl transferase (OST) complex
Species: Zea mays
Database: MapMan bin assignment (MapMan store resource 537)
Identifier: 18.1.1.5
Parent bin: Protein modification > glycosylation > N-linked glycosylation
Child terms with annotated genes: Protein modification > glycosylation > N-linked glycosylation > oligosaccharyl transferase (OST) complex > component OST1 (2); Protein modification > glycosylation > N-linked glycosylation > oligosaccharyl transferase (OST) complex > component OST2 (1); Protein modification > glycosylation > N-linked glycosylation > oligosaccharyl transferase (OST) complex > component OST3/6 (1); Protein modification > glycosylation > N-linked glycosylation > oligosaccharyl transferase (OST) complex > component OST4 (1); Protein modification > glycosylation > N-linked glycosylation > oligosaccharyl transferase (OST) complex > component DGL1 (2); Protein modification > glycosylation > N-linked glycosylation > oligosaccharyl transferase (OST) complex > component HAP6 (2); Protein modification > glycosylation > N-linked glycosylation > oligosaccharyl transferase (OST) complex > component STT3 (4)

Protein modification > glycosylation > N-linked glycosylation > oligosaccharyl transferase (OST) complex > component OST1 (2):
- LOC100282884 (Dolichyl-diphosphooligosaccharide--protein glycosyltransferase 67 kDa subunit)
- LOC100285254 (dolichyl-diphosphooligosaccharide--protein glycosyltransferase 67 kDa subunit)

Protein modification > glycosylation > N-linked glycosylation > oligosaccharyl transferase (OST) complex > component OST2 (1):
- LOC541686 (false DAD1)

Protein modification > glycosylation > N-linked glycosylation > oligosaccharyl transferase (OST) complex > component OST3/6 (1):
LOC100282286

Protein modification > glycosylation > N-linked glycosylation > oligosaccharyl transferase (OST) complex > component OST4 (1):
- LOC100274924 (uncharacterized LOC100274924)

Protein modification > glycosylation > N-linked glycosylation > oligosaccharyl transferase (OST) complex > component DGL1 (2):
- LOC100274092 (dolichyl-diphosphooligosaccharide--protein glycosyltransferase 48 kDasubunit)
- LOC100191802 (dolichyl-diphosphooligosaccharide--protein glycosyltransferase 48 kDasubunit)

Protein modification > glycosylation > N-linked glycosylation > oligosaccharyl transferase (OST) complex > component HAP6 (2):
LOC100273881, LOC100279928

Protein modification > glycosylation > N-linked glycosylation > oligosaccharyl transferase (OST) complex > component STT3 (4):
- LOC100192699 (oligosaccharyl transferase STT3 subunit)
- LOC100217123 (Dolichyl-diphosphooligosaccharide--protein glycosyltransferase subunit STT3A)
- LOC100279881 (Dolichyl-diphosphooligosaccharide--protein glycosyltransferase subunit STT3A)
- LOC100382512 (Dolichyl-diphosphooligosaccharide--protein glycosyltransferase subunit STT3B)
